Organism: Chitinophaga dinghuensis. Proteins placed by automatic annotation (unreviewed entries).

Sub-pathway: sn-glycerol 3-phosphate from glycerol
Step 1 of 1: glycerol kinase (EC 2.7.1.30). Genes: glpK (CLV59_105408, A0A327VWI3), glpK (CLV59_101285, A0A327WIE7)
  glycerol + ATP = sn-glycerol 3-phosphate + ADP + H(+) [RHEA:21644]

Pathway: glycerol degradation via glycerol kinase pathway (polyol metabolism) in Chitinophaga dinghuensis.
